Phenylalanine metabolism in Chryseobacterium arthrosphaerae
Subsystem of 651561.15 (emmamglass/ProbioticsAndWomensHealth), a genome-scale metabolic model of Chryseobacterium arthrosphaerae. It holds 19 reactions and 38 genes.
The model file names no subsystems; reactions are grouped by the subsystem or pathway that their identifiers have in BiGG, VMH, KEGG or MetaCyc, so a group may be only a fragment of its pathway.
Gene identifiers with a prefix, such as carh:EGY05_00520, appear to be sequence matches in KEGG and can belong to other species.

- (3S)-3-Hydroxyadipyl-CoA + NAD <-> NADH + H+ + 3-Oxoadipyl-CoA in the cytosol. 3-Hydroxyadipyl-Coa Dehydrogenase (EC 1.1.1.157, 1.1.1.35), encoded by carh:EGY05_00520 or ngv:CDO52_07320 or carh:EGY05_12250 or mos:AXE82_04700.
- Acetyl-CoA + Succinyl-CoA <-> 3-Oxoadipyl-CoA + CoA in the cytosol. Succinyl-CoA:acetyl-CoA C-acyltransferase (EC 2.3.1.-, 2.3.1.16, 2.3.1.174), encoded by carh:EGY05_00540 or carh:EGY05_07810.
- Phenylpyruvate + L-Glutamate <-> L-Phenylalanine + 2-Oxoglutarate in the cytosol. Phenylalanine Transaminase (EC 2.6.1.1, 2.6.1.5, 2.6.1.57), encoded by carh:EGY05_17330 or carh:EGY05_09925 or carh:EGY05_07195 or mdv:C5Q96_00430 or carh:EGY05_08480.
- O2 + L-Phenylalanine -> H2O + CO2 + 2-Phenylacetamide in the cytosol. L-Phenylalanine:Oxygen Oxidoreductase (Decarboxylating) (EC 1.11.1.21, 1.11.1.7, 1.13.12.9), encoded by carh:EGY05_17245.
- 2-Phenylacetamide + H2O + H+ <-> PACT + NH3 in the cytosol. 2-phenylacetamide amidohydrolase (EC 3.5.1.4), encoded by lagg:B0E33_10030.
- ATP + CoA + PACT -> PPi + AMP + 2 H+ + Phenylacetyl-CoA in the cytosol. Phenylacetate-Coa Ligase (EC 6.2.1.30), encoded by carh:EGY05_00475 or carh:EGY05_20135 or dwd:DSCW_47150 or dov:DSCO28_35770 or dba:Dbac_1405.
- 2 Chinone + Phenylacetyl-CoA + H2O <-> Phenylglyoxylyl-CoA + 2 Quinol in the cytosol. phenylacetyl-CoA:quinone oxidoreductase (EC 1.17.5.1), encoded by azi:AzCIB_2846 or azo:azo1947.
- H2O + Phenylglyoxylyl-CoA -> Benzoylformate + CoA + H+ in the cytosol. phenylglyoxylyl-CoA hydrolase (EC 3.1.2.25), encoded by azi:AzCIB_2846 or azo:azo1947.
- H2O + Phenylacetyl-CoA -> 2-phenylacetate + CoA + H+ in the cytosol. R09840 (EC 3.1.2.-), encoded by carh:EGY05_00530 or ntr:B0W44_10965.
- NADPH + O2 + H+ + Phenylacetyl-CoA -> H2O + NADP + 2-(1,2-Epoxy-1,2-dihydrophenyl)acetyl-CoA in the cytosol. Phenylacetyl-Coa:Oxygen Oxidoreductase (1,2-Epoxidizing) (EC 1.14.13.149), encoded by cben:EG339_08515 or cjt:EG359_17815 or carh:EGY05_00485 or carh:EGY05_00480 or carh:EGY05_00495 or carh:EGY05_07845.
- 2-Oxepin-2(3H)-ylideneacetyl-CoA -> 2-(1,2-Epoxy-1,2-dihydrophenyl)acetyl-CoA in the cytosol. 2-(1,2-Epoxy-1,2-Dihydrophenyl)Acetyl-Coa Isomerase (EC 5.3.3.18), encoded by aalg:AREALGSMS7_02917 or carh:EGY05_00515.
- 2-Hydroxy-6-ketononatrienedioate + H2O -> Oxopent-4-enoate + H+ + Fumarate in the cytosol. 2-hydroxy-6-ketononotrienedioate hydrolase (EC 3.7.1.-, 3.7.1.14), encoded by loki:Lokiarch_36680 or cpi:Cpin_5227 or carh:EGY05_21220.
- 2-Hydroxy-6-oxonona-2,4-diene-1,9-dioate + H2O -> Succinate + H+ + Oxopent-4-enoate in the cytosol. 2-Hydroxy-6-Oxonona-2,4-Diene-1,9-Dioate Succinylhydrolase (EC 3.7.1.-, 3.7.1.14), encoded by loki:Lokiarch_36680 or cpi:Cpin_5227 or carh:EGY05_21220.
- (3S)-3-Hydroxyadipyl-CoA <-> H2O + 5-Carboxy-2-pentenoyl-CoA in the cytosol. 2,3-Dehydroadipyl-Coa Hydratase (EC 4.2.1.17), encoded by ngv:CDO52_07320.
- (5Z)-7-carboxy-3-oxohept-5-enoyl-CoA + CoA <-> 5-Carboxy-2-pentenoyl-CoA + Acetyl-CoA in the cytosol. 3-oxo-5,6-dehydrosuberyl-CoA thiolase (EC 2.3.1.16), encoded by aalg:AREALGSMS7_02917 or carh:EGY05_00515.
- 2-Oxepin-2(3H)-ylideneacetyl-CoA + H2O <-> (5Z)-3,8-dioxooct-5-enoyl-CoA in the cytosol. 2-oxepin-2(3H)-ylideneacetyl-CoA hydrolyase (EC 3.3.2.12, 3.7.1.16), encoded by kos:KORDIASMS9_00271 or carh:EGY05_00555 or cgn:OK18_10960.
- (5Z)-3,8-dioxooct-5-enoyl-CoA + H2O + NADP <-> (5Z)-7-carboxy-3-oxohept-5-enoyl-CoA + NADPH + 2 H+ in the cytosol. 3-Oxo-5,6-Dehydrosuberyl-Coa Semialdehyde:Nadp+ Oxidoreductase (EC 1.17.1.7, 1.2.1.91), encoded by kos:KORDIASMS9_00271 or carh:EGY05_00555 or cgn:OK18_10960.
- O2 + Phenylpyruvate -> 2-Hydroxyphenylacetate + CO2 in the cytosol. Phenylpyruvate Dioxygenase (EC 1.13.11.27), encoded by carh:EGY05_02620.
- Caffeoyl-CoA + S-Adenosyl-L-methionine <-> Feruloyl-CoA + S-Adenosyl-homocysteine + H+ in the cytosol. Caffeoyl-CoA O-methyltransferase (EC 2.1.1.104), encoded by carh:EGY05_19350.

Genes: carh:EGY05_00540, carh:EGY05_07810, carh:EGY05_00520, ngv:CDO52_07320, carh:EGY05_12250, mos:AXE82_04700, carh:EGY05_17330, carh:EGY05_09925, carh:EGY05_07195, mdv:C5Q96_00430, carh:EGY05_08480, azi:AzCIB_2846, azo:azo1947, lagg:B0E33_10030, carh:EGY05_17245, aalg:AREALGSMS7_02917, carh:EGY05_00515, loki:Lokiarch_36680, cpi:Cpin_5227, carh:EGY05_21220, carh:EGY05_00475, carh:EGY05_20135, dwd:DSCW_47150, dov:DSCO28_35770, dba:Dbac_1405, carh:EGY05_00530, ntr:B0W44_10965, cben:EG339_08515, cjt:EG359_17815, carh:EGY05_00485, carh:EGY05_00480, carh:EGY05_00495, carh:EGY05_07845, kos:KORDIASMS9_00271, carh:EGY05_00555, cgn:OK18_10960, carh:EGY05_02620, carh:EGY05_19350